MapMan bin: secondary metabolism > phenylpropanoids;amino acid metabolism > synthesis > central amino acid metabolism
Species: Chlamydomonas reinhardtii
Database: MapMan bin assignment (MapMan 3, JGI v5.5)
Parent bin: secondary metabolism > phenylpropanoids;amino acid metabolism > synthesis
Child terms with annotated genes: secondary metabolism > phenylpropanoids;amino acid metabolism > synthesis > central amino acid metabolism > aspartate (1)

secondary metabolism > phenylpropanoids;amino acid metabolism > synthesis > central amino acid metabolism > aspartate (1):
- CHLRE_06g278249v5 (uncharacterized protein)
